Carbohydrate-active enzymes of one genome, by CAZy family (locus or protein name [GenBank protein]).
Glycoside Hydrolases (GH) in 120 proteins; GlycosylTransferases (GT) in 64 proteins; Polysaccharide Lyases (PL) in 13 proteins; Carbohydrate Esterases (CE) in 17 proteins; Carbohydrate-Binding Modules (CBM) in 58 proteins

GH2 (8): V5J77_13470 [WWP34518.1]; V5J77_18920 [WWP35529.1]; V5J77_13665 [WWP34555.1]; V5J77_19280 [WWP35598.1]; V5J77_18915 [WWP35528.1]; V5J77_13845 [WWP34589.1]; V5J77_09890 (UidA) [WWP38722.1]; V5J77_09145 [WWP38584.1]
GH3 (5): V5J77_02175 [WWP37295.1]; V5J77_17540 [WWP35268.1]; V5J77_01720 [WWP37206.1]; V5J77_25680 [WWP36749.1]; V5J77_17750 (NagZ) [WWP35309.1]
GH4 (2): V5J77_01765 [WWP37215.1]; V5J77_18945 [WWP35534.1]
GH5 (2): V5J77_23085 [WWP36280.1]; V5J77_20490 [WWP35824.1]
GH5+CBM13 (1): V5J77_13145 [WWP39322.1]
GH6+CBM3 (1): V5J77_01680 [WWP39353.1]
GH9+CBM3+CBM3 (1): V5J77_03840 [WWP39370.1]
GH10 (1): V5J77_16435 [WWP35064.1]
GH10+CBM3+CBM22 (1): V5J77_03425 [WWP37531.1]
GH11 (1): V5J77_04730 [WWP37778.1]
GH12 (1): V5J77_09510 [WWP38652.1]
GH13 (1): V5J77_19105 (GtfA) [WWP35563.1]
GH15 (1): V5J77_16570 [WWP35089.1]
GH18 (2): V5J77_21140 [WWP35924.1]; V5J77_14570 [WWP34719.1]
GH23 (2): V5J77_10125 [WWP38765.1]; V5J77_18250 [WWP35400.1]
GH25 (1): V5J77_13925 [WWP34603.1]
GH26 (1): V5J77_01235 [WWP37128.1]
GH27 (1): V5J77_20635 [WWP35849.1]
GH29 (1): V5J77_03200 [WWP37489.1]
GH29+CBMnc (1): V5J77_02785 [WWP37409.1]
GH30 (3): V5J77_11215 [WWP38968.1]; V5J77_08785 [WWP38520.1]; V5J77_08920 [WWP38543.1]
GH30+CBM13 (1): V5J77_08895 [WWP38538.1]
GH30+CBM22+GH10+CBM9 (1): V5J77_13105 [WWP39317.1]
GH30+CBM35 (1): V5J77_23270 [WWP36313.1]
GH31 (1): V5J77_06495 (YicI) [WWP38092.1]
GH32 (1): V5J77_24575 [WWP36542.1]
GH35 (2): V5J77_09230 [WWP38600.1]; V5J77_04240 (fragment) [WWP37687.1]
GH36 (1): V5J77_21505 [WWP35994.1]
GH38 (1): V5J77_09985 [WWP38740.1]
GH39 (1): V5J77_02140 [WWP37288.1]
GH39+CBM35+CBM35+CBM35 (1): V5J77_09055 [WWP38567.1]
GH42 (9): V5J77_09265 [WWP38607.1]; V5J77_02790 [WWP37410.1]; V5J77_06365 [WWP38068.1]; V5J77_22440 [WWP36162.1]; V5J77_09400 [WWP38633.1]; V5J77_18330 [WWP35415.1]; V5J77_06175 [WWP38038.1]; V5J77_11245 [WWP38974.1]; V5J77_17380 [WWP35238.1]
GH43 (7): V5J77_22775 [WWP36222.1]; V5J77_05245 [WWP39384.1]; V5J77_13325 [WWP34489.1]; V5J77_14925 [WWP34779.1]; V5J77_16445 [WWP35066.1]; V5J77_05225 [WWP37870.1]; V5J77_08960 [WWP38549.1]
GH43+CBM13 (1): V5J77_25410 [WWP36699.1]
GH43+CBM22+CBM91 (1): V5J77_14725 [WWP34746.1]
GH43+CBM32+CBM42 (1): V5J77_05430 [WWP39387.1]
GH43+CBM6+CBM35 (1): V5J77_23265 [WWP36312.1]
GH43+CBM6+CBM36 (1): V5J77_14730 [WWP39505.1]
GH43+CBM91 (2): V5J77_13110 (fragment) [WWP39479.1]; V5J77_23230 [WWP39598.1]
GH43+GH43 (1): V5J77_22915 [WWP36250.1]
GH48+CBM3 (1): V5J77_03845 [WWP37612.1]
GH51 (4): V5J77_07345 [WWP38254.1]; V5J77_09835 [WWP38711.1]; V5J77_17395 [WWP35241.1]; V5J77_09110 [WWP38578.1]
GH53 (1): V5J77_07535 [WWP38289.1]
GH67 (1): V5J77_10535 [WWP38838.1]
GH73 (2): V5J77_10500 [WWP38833.1]; V5J77_11325 [WWP38990.1]
GH74 (1): V5J77_14735 [WWP34747.1]
GH74+CBM3 (1): V5J77_08835 [WWP39428.1]
GH78 (4): V5J77_12810 [WWP39263.1]; V5J77_13900 [WWP34599.1]; V5J77_13295 [WWP34484.1]; V5J77_01850 [WWP37232.1]
GH85 (1): V5J77_08975 [WWP38552.1]
GH88 (1): V5J77_21715 [WWP36034.1]
GH94 (1): V5J77_01085 [WWP39347.1]
GH95 (1): V5J77_05335 [WWP37890.1]
GH105 (6): V5J77_14175 [WWP34649.1]; V5J77_14205 [WWP34654.1]; V5J77_13465 [WWP34517.1]; V5J77_20620 [WWP35846.1]; V5J77_20555 [WWP35834.1]; V5J77_16255 [WWP35034.1]
GH106 (1): V5J77_04235 [WWP37686.1]
GH112 (1): V5J77_20615 (GnpA) [WWP35845.1]
GH113 (1): V5J77_13490 (fragment) [WWP39484.1]
GH125 (2): V5J77_09975 [WWP38738.1]; V5J77_24820 [WWP36588.1]
GH126 (1): V5J77_03460 [WWP37538.1]
GH130 (1): V5J77_13480 [WWP34520.1]
GH136+CBM32+CBM32 (1): V5J77_13285 [WWP34482.1]
GH146 (1): V5J77_25980 [WWP36807.1]
GH154 (1): V5J77_21710 [WWP39579.1]
GH159 (1): V5J77_17385 [WWP35239.1]
GT1 (2): V5J77_13255 [WWP34476.1]; V5J77_13350 [WWP34494.1]
GT2 (27): V5J77_25005 [WWP36622.1]; V5J77_05990 [WWP38012.1]; V5J77_06035 [WWP38021.1]; V5J77_25000 [WWP36621.1]; V5J77_03475 [WWP37541.1]; V5J77_19495 [WWP35639.1]; V5J77_18480 [WWP35445.1]; V5J77_08515 [WWP38472.1]; V5J77_00765 [WWP37040.1]; V5J77_25010 [WWP36623.1]; V5J77_24310 [WWP36491.1]; V5J77_11295 [WWP38984.1]; V5J77_10045 [WWP38752.1]; V5J77_01225 [WWP37126.1]; V5J77_24765 [WWP36578.1]; V5J77_24315 [WWP36492.1]; V5J77_01240 [WWP39349.1]; V5J77_10010 [WWP38745.1]; V5J77_06025 [WWP38019.1]; V5J77_01280 [WWP39350.1]; V5J77_11290 [WWP38983.1]; V5J77_24990 [WWP36619.1]; V5J77_18490 [WWP39549.1]; V5J77_17795 [WWP35317.1]; V5J77_22680 [WWP36205.1]; V5J77_07315 [WWP38248.1]; V5J77_25375 (fragment) [WWP36693.1]
GT2+GT2 (2): V5J77_19785 [WWP35692.1]; V5J77_05960 [WWP38006.1]
GT4 (15): V5J77_22705 [WWP36210.1]; V5J77_20295 [WWP35789.1]; V5J77_11320 [WWP38989.1]; V5J77_20285 [WWP35787.1]; V5J77_22715 [WWP36212.1]; V5J77_24995 [WWP36620.1]; V5J77_11270 [WWP38979.1]; V5J77_11275 [WWP38980.1]; V5J77_09455 [WWP38643.1]; V5J77_19500 [WWP35640.1]; V5J77_15225 (BshA) [WWP34837.1]; V5J77_01265 [WWP37133.1]; V5J77_20300 [WWP35790.1]; V5J77_18525 [WWP35453.1]; V5J77_23440 [WWP36345.1]
GT5 (2): V5J77_16575 (GlgA) [WWP35090.1]; V5J77_22585 (GlgA) [WWP36188.1]
GT26 (1): V5J77_24495 (fragment) [WWP39612.1]
GT28 (2): V5J77_22630 [WWP36196.1]; V5J77_05870 [WWP37989.1]
GT51 (3): V5J77_14395 [WWP34687.1]; V5J77_10865 [WWP38901.1]; V5J77_01125 [WWP37106.1]
GT119 (3): V5J77_10270 (SpovE) [WWP38794.1]; V5J77_10920 (FtsW) [WWP38912.1]; V5J77_08090 [WWP38392.1]
GT121 (1): V5J77_01275 [WWP37135.1]
GTnc (4): V5J77_09910 [WWP38725.1]; V5J77_22700 [WWP36209.1]; V5J77_24280 (PseG) [WWP36485.1]; V5J77_01230 [WWP37127.1]
GTnc+GTnc (1): V5J77_00770 [WWP37041.1]
PL1 (1): V5J77_16720 [WWP35116.1]
PL2 (1): V5J77_09895 [WWP38723.1]
PL3 (1): V5J77_25200 [WWP36660.1]
PL9 (1): V5J77_06235 [WWP39399.1]
PL10 (1): V5J77_09530 (PelA) [WWP38655.1]
PL11 (3): V5J77_05155 [WWP37856.1]; V5J77_07550 [WWP39412.1]; V5J77_08850 [WWP38530.1]
PL12 (1): V5J77_23125 [WWP36286.1]
PL26 (1): V5J77_09425 [WWP38637.1]
CE2 (1): V5J77_14645 [WWP34734.1]
CE4 (8): V5J77_15590 [WWP34907.1]; V5J77_06535 [WWP38100.1]; V5J77_14950 (PdaA) [WWP39512.1]; V5J77_23645 (PdaB) [WWP36371.1]; V5J77_19345 [WWP35611.1]; V5J77_08535 [WWP38476.1]; V5J77_11875 [WWP39092.1]; V5J77_04505 [WWP37737.1]
CE4+CBM36 (1): V5J77_14720 [WWP39504.1]
CE8 (1): V5J77_16695 [WWP35111.1]
CE8+PL1 (1): V5J77_11155 [WWP38956.1]
CE9 (1): V5J77_07840 (NagA) [WWP38344.1]
CE12 (2): V5J77_06430 [WWP38080.1]; V5J77_13590 [WWP39485.1]
CE12+PL11 (1): V5J77_00800 [WWP37046.1]
CE14 (1): V5J77_15230 (Bshb1) [WWP34838.1]
CBM22+GH10+CBM9+CBM9 (2): V5J77_02145 [WWP37289.1]; V5J77_16440 [WWP35065.1]
CBM22+GH10+CBMnc (1): V5J77_03650 [WWP37575.1]
CBM30+GH9 (1): V5J77_07460 [WWP38275.1]
CBM32+GH53+CBM47 (1): V5J77_02310 [WWP37319.1]
CBM34+GH13 (1): V5J77_22575 [WWP36186.1]
CBM35+GH26+CBM3 (1): V5J77_08970 [WWP38551.1]
CBM48+GH13 (1): V5J77_22590 (GlgB) [WWP36189.1]
CBM50 (6): V5J77_06530 [WWP38099.1]; V5J77_25430 [WWP39622.1]; V5J77_02415 [WWP39360.1]; V5J77_06525 [WWP38098.1]; V5J77_21605 [WWP36013.1]; V5J77_26295 [WWP36868.1]
CBM50+CBM50 (1): V5J77_08175 [WWP38409.1]
CBM50+CBM50+GH18 (1): V5J77_04290 [WWP37696.1]
CBM54 (2): V5J77_03185 [WWP37486.1]; V5J77_03090 [WWP37469.1]
CBM54+GH26+CBM27+CBM23+CBM59+CBM59 (1): V5J77_00785 [WWP37043.1]
CBM59 (1): V5J77_16230 [WWP39520.1]
CBM66+PL1 (1): V5J77_02960 [WWP37444.1]
CBM91 (1): V5J77_04175 (fragment) [WWP37675.1]
CBMnc (1): V5J77_17775 [WWP35313.1]
CBMnc+GT39 (1): V5J77_00565 [WWP37007.1]

The entry described above is Paenibacillus sp. KS-LC4.